A KEGG organism pathway
Organism: Massilia endophytica (Prokaryotes > Bacteria > Betaproteobacteria > Massilia)
Derived from the reference map by orthology, which does not show that the pathway is active here.

[Genes]
* dnaQ (LSQ66_08440): DNA polymerase III subunit epsilon [K02342; EC 2.7.7.7]
* LSQ66_08520: 3'-5' exonuclease [K02342; EC 2.7.7.7]
* dnaE (LSQ66_16970): DNA polymerase III subunit alpha [K02337; EC 2.7.7.7]
* dnaX (LSQ66_04870): DNA polymerase III subunit gamma/tau [K02343; EC 2.7.7.7]
* LSQ66_09200: DNA polymerase III subunit delta' [K02341; EC 2.7.7.7]
* holA (LSQ66_19485): DNA polymerase III subunit delta [K02340; EC 2.7.7.7]
* LSQ66_16305: DNA polymerase III subunit chi [K02339; EC 2.7.7.7]
* dnaN (LSQ66_23230): DNA polymerase III subunit beta [K02338; EC 2.7.7.7]
* LSQ66_14245: replicative DNA helicase [K02314; EC 5.6.2.3]
* LSQ66_14565: replicative DNA helicase [K02314; EC 5.6.2.3]
* dnaG (LSQ66_17295): DNA primase [K02316; EC 2.7.7.101]
* ssb (LSQ66_22945): single-stranded DNA-binding protein [K03111]
* LSQ66_07500: ribonuclease HI family protein [K03469; EC 3.1.26.4]
* rnhA (LSQ66_08435): ribonuclease HI [K03469; EC 3.1.26.4]
* rnhB (LSQ66_10450): ribonuclease HII [K03470; EC 3.1.26.4]
* polA (LSQ66_01100): DNA polymerase I [K02335; EC 2.7.7.7]
* ligA (LSQ66_10620): NAD-dependent DNA ligase LigA [K01972; EC 6.5.1.2]

This pathway is DNA replication - Massilia endophytica.
KEGG pathway meny03030
Class: Genetic Information Processing > Replication and repair
